Solute transport > primary active transport > V-type ATPase complex
Phyllostachys edulis, MapMan bin assignment (PLAZA 5.0)

Identifier: 24.1.1
Parent bin: Solute transport > primary active transport
Child terms with annotated genes: Solute transport > primary active transport > V-type ATPase complex > membrane V0 subcomplex (22); Solute transport > primary active transport > V-type ATPase complex > peripheral V1 subcomplex (41); Solute transport > primary active transport > V-type ATPase complex > assembly factor (VMA21) (1)

Solute transport > primary active transport > V-type ATPase complex > membrane V0 subcomplex (22):
- PH02Gene06844
- PH02Gene43165
- PH02Gene25753
- PH02Gene35248
- PH02Gene24549
- PH02Gene46857
- PH02Gene11979
- PH02Gene36332
- PH02Gene30667
- PH02Gene48534
- PH02Gene28861
- PH02Gene20480
- PH02Gene17726
- PH02Gene07438
- PH02Gene23827
- PH02Gene14113
- PH02Gene30255
- PH02Gene45900
- PH02Gene14458
- PH02Gene48014
- PH02Gene04941
- PH02Gene06595

Solute transport > primary active transport > V-type ATPase complex > peripheral V1 subcomplex (41):
- PH02Gene02433
- PH02Gene25325
- PH02Gene08671
- PH02Gene14984
- PH02Gene31689
- PH02Gene00504
- PH02Gene05542
- PH02Gene51482
- PH02Gene07660
- PH02Gene35658
- PH02Gene10188
- PH02Gene12921
- PH02Gene25812
- PH02Gene05063
- PH02Gene30212
- PH02Gene46347
- PH02Gene46726
- PH02Gene27763
- PH02Gene34336
- PH02Gene13692
- PH02Gene04217
- PH02Gene45127
- PH02Gene20680
- PH02Gene17140
- PH02Gene08113
- PH02Gene39712
- PH02Gene16967
- PH02Gene28298
- PH02Gene34094
- PH02Gene26850
- PH02Gene19488
- PH02Gene50061
- PH02Gene47091
- PH02Gene46880
- PH02Gene35843
- PH02Gene00235
- PH02Gene33465
- PH02Gene20883
- PH02Gene14370
- PH02Gene02251
- PH02Gene35183

Solute transport > primary active transport > V-type ATPase complex > assembly factor (VMA21) (1):
PH02Gene32738
